RNA processing > pre-mRNA splicing > spliceosome-associated non-snRNP factor activities > splicing factor (PTB)
Musa acuminata, MapMan bin assignment (PLAZA 5.0)

Identifier: 16.2.6.7
Parent bin: RNA processing > pre-mRNA splicing > spliceosome-associated non-snRNP factor activities

Genes assigned to this bin (6):
Ma04_g10160, Ma06_g12200, Ma07_g26000, Ma08_g24820, Ma10_g18690, Ma11_g08750
